Organism: Mesonia algae. Proteins placed by automatic annotation (unreviewed entries).

Member: phosphatidylglycerol--prolipoprotein diacylglyceryl transferase (EC 2.5.1.145). Genes: lgt (LX95_02563, A0A2W7HZA1)
  L-cysteinyl-[prolipoprotein] + a 1,2-diacyl-sn-glycero-3-phospho-(1'-sn-glycerol) = an S-1,2-diacyl-sn-glyceryl-L-cysteinyl-[prolipoprotein] + sn-glycerol 1-phosphate + H(+) [RHEA:56712]

Pathway: lipoprotein biosynthesis (diacylglyceryl transfer) (protein modification) in Mesonia algae.
